Organism: Halostreptopolyspora alba. Proteins placed by automatic annotation (unreviewed entries).

Sub-pathway: heme O from protoheme
Step 1 of 1: heme o synthase (EC 2.5.1.141). Genes: ctaB (EFW17_09130, A0A3N0EBX3)
  heme b + (2E,6E)-farnesyl diphosphate + H2O = Fe(II)-heme o + diphosphate [RHEA:28070]

Pathway: heme O biosynthesis (porphyrin-containing compound metabolism) in Halostreptopolyspora alba.
